Organism: Populus trichocarpa
Source: MapMan bin assignment (PLAZA 5.0)

Genes assigned to this bin (2):
- LOC7486561 (protein ALTERED SEED GERMINATION 2)
- Potri.002G103132

MapMan bin: Protein homeostasis > ubiquitin-proteasome system > ubiquitin-fold protein conjugation > Cullin-based ubiquitylation complexes > CUL4-DDB1 E3 ubiquitin ligase complexes > substrate adaptor activities > substrate adaptor (ASG2)
Identifier: 19.2.2.8.3.4.3
Parent bin: Protein homeostasis > ubiquitin-proteasome system > ubiquitin-fold protein conjugation > Cullin-based ubiquitylation complexes > CUL4-DDB1 E3 ubiquitin ligase complexes > substrate adaptor activities
